Glycogen biosynthesis in Planosporangium mesophilum

Class: Glycan biosynthesis. Proteins placed by automatic annotation (unreviewed entries).

Member: glucose-1-phosphate adenylyltransferase (EC 2.7.7.27). Genes: glgC (Pme01_10510, A0A8J3WZN7)
  alpha-D-glucose 1-phosphate + ATP + H(+) = ADP-alpha-D-glucose + diphosphate [RHEA:12120]
Member: maltokinase (EC 2.7.1.175). Genes: mak (Pme01_10540, A0A8J3WYR2)
  D-maltose + ATP = alpha-maltose 1-phosphate + ADP + H(+) [RHEA:31915]
Other members. Genes: glgB (Pme01_10530, A0A8J3WZB3)
